Regulon: LOC103830183 targets
Species: Brassica rapa
Database: PlantRegMap
Product: agamous-like MADS-box protein AGL1
Method: promoter motif matches that lie in conserved elements or pass the FunTFBS conservation filter

Targets with a functional binding site (FunTFBS) (29):
LOC103831115, LOC103833037, LOC103834492, LOC103836652, LOC103836879, LOC103837636, LOC103837894, LOC103841248, LOC103843410, LOC103845334, LOC103845584, LOC103846568, LOC103847527, LOC103850283, LOC103850478, LOC103851815, LOC103855348, LOC103857854, LOC103860685, LOC103861132, LOC103862569, LOC103865840, LOC103869466, LOC103870209, LOC103872593,
LOC103872772, LOC103874264, LOC103874768, TRNAR-ACG

Targets with a motif in a conserved element (97):
LOC103828397, LOC103829704, LOC103829808, LOC103830518, LOC103830926, LOC103831341, LOC103831374, LOC103832068, LOC103833035, LOC103836006, LOC103836386, LOC103836467, LOC103836469, LOC103836924, LOC103837042, LOC103837834, LOC103838799, LOC103840528, LOC103842561, LOC103842772, LOC103842924, LOC103843648, LOC103843649, LOC103843988, LOC103844277,
LOC103845778, LOC103846976, LOC103847284, LOC103847536, LOC103848225, LOC103848890, LOC103848961, LOC103851415, LOC103851557, LOC103852955, LOC103853835, LOC103853934, LOC103854074, LOC103854711, LOC103855046, LOC103855071, LOC103855363, LOC103855508, LOC103855704, LOC103855731, LOC103855963, LOC103856711, LOC103857426, LOC103857980, LOC103858708,
LOC103859235, LOC103859348, LOC103860377, LOC103860482, LOC103860689, LOC103861191, LOC103861354, LOC103861563, LOC103861595, LOC103861821, LOC103862647, LOC103863829, LOC103863880, LOC103863886, LOC103864242, LOC103864723, LOC103865463, LOC103865538, LOC103865575, LOC103865853, LOC103865880, LOC103866388, LOC103866389, LOC103866551, LOC103867624,
LOC103869049, LOC103869065, LOC103869649, LOC103869727, LOC103869868, LOC103869869, LOC103869960, LOC103869996, LOC103870252, LOC103870441, LOC103870804, LOC103870862, LOC103872300, LOC103872474, LOC103872983, LOC103873092, LOC103873904, LOC103874238, LOC103874240, LOC103874494, LOC103874751, LOC103875184
